L-histidine degradation into L-glutamate in Hymenobacter lapidarius

Class: Amino-acid degradation. Proteins placed by automatic annotation (unreviewed entries).

Sub-pathway: N-formimidoyl-L-glutamate from L-histidine
Step 1 of 3: histidine ammonia-lyase (EC 4.3.1.3). Genes: BEN47_00785 (A0A1G1TA36)
  L-histidine = trans-urocanate + NH4(+) [RHEA:21232]
Step 2 of 3: urocanate hydratase (EC 4.2.1.49). Genes: hutU (BEN47_09350, A0A1G1TBQ8)
  4-imidazolone-5-propanoate = trans-urocanate + H2O [RHEA:13101]
Step 3 of 3: imidazolonepropionase (EC 3.5.2.7). Genes: hutI (BEN47_16060, A0A1G1T101)
  4-imidazolone-5-propanoate + H2O = N-formimidoyl-L-glutamate [RHEA:23660]
